N(7)-methylguanine-tRNA biosynthesis in Brachybacterium alimentarium

Class: tRNA modification. Proteins placed by automatic annotation (unreviewed entries).

Member: tRNA (guanine(46)-N(7))-methyltransferase (EC 2.1.1.33). Genes: trmB (CIK66_06090, A0A2A3YLH5)
  guanosine(46) in tRNA + S-adenosyl-L-methionine = N(7)-methylguanosine(46) in tRNA + S-adenosyl-L-homocysteine [RHEA:42708]
